D-ribose degradation in Mumia flava

Class: Carbohydrate metabolism. Proteins placed by automatic annotation (unreviewed entries).

Sub-pathway: D-ribose 5-phosphate from beta-D-ribopyranose
Step 2 of 2: ribokinase (EC 2.7.1.15). Genes: rbsK (CLV56_0125, A0A2M9BDA9)
  D-ribose + ATP = D-ribose 5-phosphate + ADP + H(+) [RHEA:13697]
